Cobalamine/B12 biosynthesis in Tessaracoccus flavescens SST-39T

Genome GCF_001998865.1 (Actinomycetota); 18 of 24 orthologous groups present.

- CysG, Uroporphyrinogen-III C-methyltransferase (COG0007; EC 2.1.1.107): BW733_RS00220 (WP_077346846.1, 242 aa), BW733_RS01295 (WP_077347184.1, 247 aa), BW733_RS04560 (WP_152024568.1, 510 aa)
  uroporphyrinogen III + 2 S-adenosyl-L-methionine = precorrin-2 + 2 S-adenosyl-L-homocysteine + H(+)
- CobF, Precorrin-2 methylase (COG2243; EC 2.1.1.130): BW733_RS00230 (WP_077346850.1, 245 aa), BW733_RS17665 (WP_152024514.1, 246 aa)
  precorrin-2 + S-adenosyl-L-methionine = precorrin-3A + S-adenosyl-L-homocysteine + H(+)
- CobJ, Precorrin-3B methylase (COG1010; EC 2.1.1.131): BW733_RS01345 (WP_077347204.1, 790 aa)
  precorrin-3B + S-adenosyl-L-methionine = precorrin-4 + S-adenosyl-L-homocysteine + 3 H(+)
- CobM, Precorrin-4 methylase (COG2875; EC 2.1.1.133;EC 2.1.1.271): BW733_RS17660 (WP_152024513.1, 278 aa)
  precorrin-4 + S-adenosyl-L-methionine = precorrin-5 + S-adenosyl-L-homocysteine; Co-precorrin-4 + S-adenosyl-L-methionine = Co-precorrin-5A + S-adenosyl-L-homocysteine + H(+)
- CobK, Precorrin-6x reductase (COG2099; EC 1.3.1.54): BW733_RS01370 (WP_237268265.1, 267 aa)
  precorrin-6B + NADP(+) = precorrin-6A + NADPH + 2 H(+)
- CobL, Precorrin-6B methylase 1 (COG2241; EC 2.1.1.132): BW733_RS01345 (WP_077347204.1, 790 aa)
  precorrin-6B + 2 S-adenosyl-L-methionine = precorrin-8X + 2 S-adenosyl-L-homocysteine + CO2 + 3 H(+)
- CobL, Precorrin-6B methylase 2 (COG2242; EC 2.1.1.132): BW733_RS01310 (WP_077347190.1, 196 aa)
  precorrin-6B + 2 S-adenosyl-L-methionine = precorrin-8X + 2 S-adenosyl-L-homocysteine + CO2 + 3 H(+)
- CobH, Precorrin-8X methylmutase CbiC/CobH (COG2082; EC 5.4.99.61): BW733_RS01335 (WP_077347200.1, 216 aa)
  precorrin-8X + 3 H(+) = hydrogenobyrinate
- CobB, Cobyrinic acid a,c-diamide synthase (COG1797; EC 6.3.5.9;EC6.3.5.11): BW733_RS01300 (WP_077347186.1, 795 aa)
  hydrogenobyrinate + 2 L-glutamine + 2 ATP + 2 H2O = hydrogenobyrinate a,c-diamide + 2 L-glutamate + 2 ADP + 2 phosphate + 2 H(+); cob(II)yrinate + 2 L-glutamine + 2 ATP + 2 H2O = cob(II)yrinate a,c diamide + 2 L-glutamate + 2 ADP + 2 phosphate + 2 H(+)
- BtuR, ATP:corrinoid adenosyltransferase (COG2109; EC 2.5.1.17): BW733_RS01305 (WP_077347188.1, 199 aa)
  (1) 2 cob(II)alamin + reduced [electron-transfer flavoprotein] + 2 ATP = 2 adenosylcob(III)alamin + 2 triphosphate + oxidized [electron-transfer flavoprotein] + 3 H(+). (2) 2 cob(II)yrinate a,c diamide + reduced [electron-transfer flavoprotein] + 2 ATP = 2 adenosylcob(III)yrinate a,c-diamide + 2 triphosphate + oxidized [electron-transfer flavoprotein] + 3 H(+)
- PduO, Cob(II)alamin adenosyltransferase (COG2096; EC 2.5.1.17): BW733_RS15730 (WP_077351964.1, 200 aa)
  (1) 2 cob(II)alamin + reduced [electron-transfer flavoprotein] + 2 ATP = 2 adenosylcob(III)alamin + 2 triphosphate + oxidized [electron-transfer flavoprotein] + 3 H(+). (2) 2 cob(II)yrinate a,c diamide + reduced [electron-transfer flavoprotein] + 2 ATP = 2 adenosylcob(III)yrinate a,c-diamide + 2 triphosphate + oxidized [electron-transfer flavoprotein] + 3 H(+)
- CobQ, Cobyric acid synthase (COG1492; EC 6.3.5.10): BW733_RS01355 (WP_077347208.1, 480 aa), BW733_RS15300 (WP_077351812.1, 66 aa), BW733_RS15305 (WP_077351815.1, 116 aa)
  adenosylcob(III)yrinate a,c-diamide + 4 L-glutamine + 4 ATP + 4 H2O = adenosylcob(III)yrate + 4 L-glutamate + 4 ADP + 4 phosphate + 4 H(+)
- CbiB, Cobalamin biosynthesis protein CobD/CbiB (COG1270; EC 6.3.1.10): BW733_RS01360 (WP_077347210.1, 338 aa)
  (1) (R)-1-aminopropan-2-yl phosphate + adenosylcob(III)yrate + ATP = adenosylcob(III)inamide phosphate + ADP + phosphate + H(+). (2) (R)-1-aminopropan-2-ol + adenosylcob(III)yrate + ATP = adenosylcob(III)inamide + ADP + phosphate + H(+)
- CobU, Adenosyl cobinamide kinase/adenosyl cobinamide phosphate guanylyltransferase (COG2087; EC 2.7.7.62;EC 2.7.1.156): BW733_RS05360 (WP_077348598.1, 209 aa)
  adenosylcob(III)inamide phosphate + GTP + H(+) = adenosylcob(III)inamide-GDP + diphosphate; (1) adenosylcob(III)inamide + GTP = adenosylcob(III)inamide phosphate + GDP + H(+). (2) adenosylcob(III)inamide + ATP = adenosylcob(III)inamide phosphate + ADP + H(+)
- CobS, Cobalamin synthase CobS (adenosylcobinamide-GDP ribazoletransferase) (COG0368; EC 2.7.8.26): BW733_RS05355 (WP_077348596.1, 256 aa)
  (1) alpha-ribazole + adenosylcob(III)inamide-GDP = adenosylcob(III)alamin + GMP + H(+). (2) alpha-ribazole 5'-phosphate + adenosylcob(III)inamide-GDP = adenosylcob(III)alamin 5'-phosphate + GMP + H(+)
- SirB, Sirohydrochlorin ferrochelatase (COG2138; EC 4.99.1.3): BW733_RS01340 (WP_077347202.1, 408 aa), BW733_RS17190 (WP_077352474.1, 256 aa)
  (1) Co-sirohydrochlorin + 2 H(+) = sirohydrochlorin + Co(2+). (2) Co-precorrin-2 + 3 H(+) = precorrin-2 + Co(2+)
- CbiG, Cobalt-precorrin 5A hydrolase (COG2073; EC 3.7.1.12): BW733_RS01345 (WP_077347204.1, 790 aa)
  Co-precorrin-5A + H2O = Co-precorrin-5B + acetaldehyde + H(+)
- CbiD, Cobalt-precorrin-5B methyltransferase (COG1903; EC 2.1.1.195): BW733_RS01290 (WP_077347182.1, 378 aa)
  Co-precorrin-5B + S-adenosyl-L-methionine = Co-precorrin-6A + S-adenosyl-L-homocysteine
Not found in this genome: CobN (COG1429), CobT2 (COG4547), CobY (COG2266), CbiK (COG4822), CobT (COG2038), CbiZ (COG1865)
